(+)-secoisolariciresinol diglucoside biosynthesis

Organism: Cajanus Cajan
Source: PigeonpeaCyc enzyme list, placed on PMN pathways by enzyme name (computationally predicted pathway/genome database)

Steps:
1. UDP-α-D-glucose + (+)-secoisolariciresinol => (+)-secoisolariciresinol monoglucoside + UDP + H+ (EC 2.4.1.-; RXN-15442)
   enzyme: (+)-secoisolariciresinol glucosyltransferase, encoded by CAJAN_43711.1, CAJAN_43713.1, CAJAN_44212.1, CAJAN_28628.1, CAJAN_14362.1, CAJAN_36652.1, CAJAN_36654.1
2. UDP-α-D-glucose + (+)-secoisolariciresinol monoglucoside => (+)-secoisolariciresinol diglucoside + UDP + H+ (EC 2.4.1.-; RXN-15443)
   enzyme: (+)-secoisolariciresinol monoglucoside glucosyltransferase, encoded by CAJAN_43711.1, CAJAN_43713.1, CAJAN_44212.1, CAJAN_28628.1, CAJAN_14362.1, CAJAN_36652.1, CAJAN_36654.1

Genes (7): CAJAN_43711.1, CAJAN_43713.1, CAJAN_44212.1, CAJAN_28628.1, CAJAN_14362.1, CAJAN_36652.1, CAJAN_36654.1

Identifier: PWY-7487
Pathway class: Glycosylation; Lignan Biosynthesis
Linked pathways: (+)-secoisolariciresinol -> matairesinol biosynthesis
Expected taxonomic range: Magnoliopsida
Expected taxonomic range: Magnoliopsida
References: PMID 19779640, 20003621, 22568875, 17870138, 18248594, 1956133, 21443631, 16415215, 24429845, 12162547, 15949826, 20514607, 24678929

Summary (from the reference record of this pathway):
Secoisolariciresinol diglucoside is an lignan glucoside mainly found in flax (Linum usutatissimum) or more specifically in flax seeds [PMID 19779640]. This lignan diglucoside is associated with numerous health benefits for humans due to its influence on hormone balance, antioxidant activity and effects on the activity of certain enzymes involved in lipid and glucose metabolism [PMID 20003621]. It is also a precursor to diversified lignans, e.g. the phytoestrogen enterolactol [PMID 24429845]. Glucosylation represents one of the key modifications in the biosynthesis of secondary metabolites and is often catalyzed by UDP-glucose dependent glucosyltransferases (UGT's) [PMID 21443631] which belong to the family 1 of the superfamily of glycosyltransferases [PMID 16415215]. The genome of flax appears to host about 137 UGT's [PMID 22568875] but only comparably few have been characterized and their molecular function confirmed (see podophyllotoxin glucosides metabolism, [PMID 17870138]; sesaminol glucoside biosynthesis, [PMID 18248594, 19561332]). The (+)-secoisolariciresinol diglucoside differs from other lignan di-, and triglucosides, for instance (+)-sesaminol 2-O-β-D-gentiobioside and (+)-sesaminol 2-O-β-D-gentiotrioside (see sesaminol glucoside biosynthesis) in structure and biosynthetic genesis. Whereas the sesaminol di- and triglucoside originate from (+)-pinoresinol (see matairesinol biosynthesis) via (+)-sesamin (see sesamin biosynthesis), (+)-secoisolariciresinol diglucoside stems from the (-) enatiomer, i.e. (-)-pinoresinol of the matairesinol biosynthesis pathway. Lignans show a high diversity, their biosynthesis is often enantiomer-specific [PMID 15949826, 20514607] and even differ between the various organs of a plant [PMID 12162547]. The formation of (+)-secoisolariciresinol diglucoside is realized by the consecutive glucosylation via (+)-secoisolariciresinol monoglucoside which is catalyzed in flax by the (+)-secoisolariciresinol glucosyltransferase [PMID 24678929].
